Organism: Cucumis sativus
Source: MapMan bin assignment (MapMan store resource 536)

Subgroup 1 (4):
csav3_1g022910, csav3_4g009360, csav3_4g028660, csav3_5g024260

Subgroup 2 (1):
csav3_5g024260

Subgroup 3 (2):
csav3_ung097730, csav3_3g023160

K/HDEL-signature (3):
csav3_2g011590, csav3_3g029980, csav3_6g051080

Membrane (2):
csav3_2g014850, csav3_2g028800

MapMan bin: Vesicle trafficking > retrograde trafficking > protein cargo receptor activities
Identifier: 22.2.2
Parent bin: Vesicle trafficking > retrograde trafficking
Child terms with annotated genes: Vesicle trafficking > retrograde trafficking > protein cargo receptor activities > cargo receptor (ERV-A) (4); Vesicle trafficking > retrograde trafficking > protein cargo receptor activities > cargo receptor (ERV-B) (1); Vesicle trafficking > retrograde trafficking > protein cargo receptor activities > cargo receptor (PDI-C) (2); Vesicle trafficking > retrograde trafficking > protein cargo receptor activities > K/HDEL-signature cargo receptor (ERD2) (3); Vesicle trafficking > retrograde trafficking > protein cargo receptor activities > membrane protein cargo receptor (RER1) (2)
